MapMan bin: Cell division > meiotic recombination > DNA strand exchange > recombinase (DMC1)
Species: Manihot esculenta
Database: MapMan bin assignment (MapMan store resource 540)
Identifier: 13.3.4.1
Parent bin: Cell division > meiotic recombination > DNA strand exchange

Genes assigned to this bin (1):
- LOC110612272 (meiotic recombination protein DMC1 homolog)
